S-adenosyl-L-methionine biosynthesis in Flavobacterium faecale

Class: Amino-acid biosynthesis. Proteins placed by automatic annotation (unreviewed entries).

Sub-pathway: S-adenosyl-L-methionine from L-methionine
Step 1 of 1: methionine adenosyltransferase (EC 2.5.1.6). Genes: metK (FFWV33_06735, A0A2S1LBW3)
  L-methionine + ATP + H2O = S-adenosyl-L-methionine + phosphate + diphosphate [RHEA:21080]
